Aeromonas_bestiarum_S9_bc9__testmultiplegenomes_RAST_fbamodel_SEED_model (TheMEMOLab/SalmonMicrobialGenomeAtlas_SMGA): biotin biosynthesis I
Organism: Aeromonas bestiarum
8 reactions and 11 genes.
The model file names no subsystems; reactions are grouped by the subsystem or pathway that their identifiers have in BiGG, VMH, KEGG or MetaCyc, so a group may be only a fragment of its pathway.

1. 3 oxo glutaryl acp methyl ester synthase
   Malonyl-acyl-carrierprotein- + Malonyl-acp-methyl-ester ⇌ CO2 + ACP + 3-Ketoglutaryl-ACP-methyl-ester  (cytosol_0)
   Genes: Aeromonas_bestiarum_S9_bc9__testmultiplegenomes.RAST.CDS.1103 or Aeromonas_bestiarum_S9_bc9__testmultiplegenomes.RAST.CDS.101 or Aeromonas_bestiarum_S9_bc9__testmultiplegenomes.RAST.CDS.1366 or Aeromonas_bestiarum_S9_bc9__testmultiplegenomes.RAST.CDS.98 or Aeromonas_bestiarum_S9_bc9__testmultiplegenomes.RAST.CDS.84

2. 3-oxo-glutaryl-[acp] methyl ester reductase, EC 1.1.1.100
   NADPH + H+ + 3-Ketoglutaryl-ACP-methyl-ester ⇌ NADP + 3-Hydroxyglutaryl-ACP-methyl-ester  (cytosol_0)
   Genes: Aeromonas_bestiarum_S9_bc9__testmultiplegenomes.RAST.CDS.100 or Aeromonas_bestiarum_S9_bc9__testmultiplegenomes.RAST.CDS.1368

3. RXN-11477, EC 4.2.1.59
   3-Hydroxyglutaryl-ACP-methyl-ester → H2O + Enoylglutaryl-ACP-methyl-esters  (cytosol_0)
   Genes: Aeromonas_bestiarum_S9_bc9__testmultiplegenomes.RAST.CDS.2435

4. RXN-11478, EC 1.3.1.10
   NADPH + H+ + Enoylglutaryl-ACP-methyl-esters ⇌ NADP + Glutaryl-ACP-methyl-esters  (cytosol_0)
   Genes: Aeromonas_bestiarum_S9_bc9__testmultiplegenomes.RAST.CDS.921 or Aeromonas_bestiarum_S9_bc9__testmultiplegenomes.RAST.CDS.3575

5. RXN-11479, EC 2.3.1.41
   Malonyl-acyl-carrierprotein- + Glutaryl-ACP-methyl-esters → CO2 + ACP + 3-Ketopimeloyl-ACP-methyl-esters  (cytosol_0)
   Genes: Aeromonas_bestiarum_S9_bc9__testmultiplegenomes.RAST.CDS.1103 or Aeromonas_bestiarum_S9_bc9__testmultiplegenomes.RAST.CDS.98 or Aeromonas_bestiarum_S9_bc9__testmultiplegenomes.RAST.CDS.84 or Aeromonas_bestiarum_S9_bc9__testmultiplegenomes.RAST.CDS.101

6. 3-oxo-pimeloyl-[acp] methyl ester reductase, EC 1.1.1.100
   NADPH + H+ + 3-Ketopimeloyl-ACP-methyl-esters ⇌ NADP + 3-hydroxypimeloyl-ACP-methyl-esters  (cytosol_0)
   Genes: Aeromonas_bestiarum_S9_bc9__testmultiplegenomes.RAST.CDS.100 or Aeromonas_bestiarum_S9_bc9__testmultiplegenomes.RAST.CDS.1368

7. RXN-11481, EC 4.2.1.59
   3-hydroxypimeloyl-ACP-methyl-esters → H2O + Enoylpimeloyl-ACP-methyl-esters  (cytosol_0)
   Genes: Aeromonas_bestiarum_S9_bc9__testmultiplegenomes.RAST.CDS.2435

8. biotin synthase, EC 2.8.1.6
   2 S-Adenosyl-L-methionine + L-Cysteine + Dethiobiotin → L-Alanine + 2 L-Methionine + BIOT + 2 5'-Deoxyadenosine  (cytosol_0)
   Genes: Aeromonas_bestiarum_S9_bc9__testmultiplegenomes.RAST.CDS.2066

Genes: Aeromonas_bestiarum_S9_bc9__testmultiplegenomes.RAST.CDS.100, Aeromonas_bestiarum_S9_bc9__testmultiplegenomes.RAST.CDS.1368, Aeromonas_bestiarum_S9_bc9__testmultiplegenomes.RAST.CDS.2435, Aeromonas_bestiarum_S9_bc9__testmultiplegenomes.RAST.CDS.921, Aeromonas_bestiarum_S9_bc9__testmultiplegenomes.RAST.CDS.3575, Aeromonas_bestiarum_S9_bc9__testmultiplegenomes.RAST.CDS.1103, Aeromonas_bestiarum_S9_bc9__testmultiplegenomes.RAST.CDS.101, Aeromonas_bestiarum_S9_bc9__testmultiplegenomes.RAST.CDS.1366, Aeromonas_bestiarum_S9_bc9__testmultiplegenomes.RAST.CDS.98, Aeromonas_bestiarum_S9_bc9__testmultiplegenomes.RAST.CDS.84, Aeromonas_bestiarum_S9_bc9__testmultiplegenomes.RAST.CDS.2066